Fatty acid biosynthesis in Spelaeicoccus albus

Class: Lipid metabolism. Proteins placed by automatic annotation (unreviewed entries).

Member: 3-oxoacyl-[acyl-carrier-protein] reductase (EC 1.1.1.100). Genes: BJY26_002812 (A0A7Z0D479)
  a (3R)-hydroxyacyl-[ACP] + NADP(+) = a 3-oxoacyl-[ACP] + NADPH + H(+) [RHEA:17397]
Member: beta-ketoacyl-[acyl-carrier-protein] synthase I (EC 2.3.1.41); beta-ketoacyl-[acyl-carrier-protein] synthase II (EC 2.3.1.179). Genes: BJY26_002589 (A0A7Z0II81)
  a fatty acyl-[ACP] + malonyl-[ACP] + H(+) = a 3-oxoacyl-[ACP] + holo-[ACP] + CO2 [RHEA:22836]
  (9Z)-hexadecenoyl-[ACP] + malonyl-[ACP] + H(+) = 3-oxo-(11Z)-octadecenoyl-[ACP] + holo-[ACP] + CO2 [RHEA:55040]
Other members. Genes: acpP (BJY26_002590, A0A7Z0IIB1)
